One subsystem of Path2Models BMID000000142080, a genome-scale metabolic model of Borrelia crocidurae (strain Achema): 8 reactions and 6 genes.
The model assigns no subsystems; reactions are grouped by the KEGG pathway of their KEGG reaction, so a group may be only a fragment of its pathway. Arrows are two-way because the pipeline did not curate directions.

reaction | equation | compartment | EC | gene rule | PMID
D-fructose-1,6-bisphosphate D-glyceraldehyde-3-phosphate-lyase (glycerone-phosphate-forming) | D-fructofuranose 1,6-bisphosphate(4-) <-> D-glyceraldehyde 3-phosphate + glycerone phosphate | intracellular | 4.1.2.13 | Q7M_450 | -
D-glyceraldehyde-3-phosphate:NAD+ oxidoreductase (phosphorylating) | H(+) + NADH(2-) + 3-phosphonato-D-glyceroyl phosphate(4-) <-> D-glyceraldehyde 3-phosphate + NAD(+) + phosphate | intracellular | 1.2.1.12, 1.2.1.13, 1.2.1.59 | Q7M_60 | -
D-glyceraldehyde-3-phosphate aldose-ketose-isomerase | glycerone phosphate <-> D-glyceraldehyde 3-phosphate | intracellular | 5.3.1.1 | Q7M_58 | -
D-glyceraldehyde-3-phosphate:NADP+ oxidoreductase (phosphorylating) | H(+) + 3-phosphonato-D-glyceroyl phosphate(4-) + NADPH <-> NADP(+) + D-glyceraldehyde 3-phosphate + phosphate | intracellular | 1.2.1.13, 1.2.1.59 | Q7M_60 | -
Sedoheptulose 1,7-bisphosphate D-glyceraldehyde-3-phosphate-lyase | D-erythrose 4-phosphate(2-) + glycerone phosphate <-> sedoheptulose 1,7-bisphosphate(4-) | intracellular | 4.1.2.-, 4.1.2.13 | Q7M_450 | -
ATP:3-phospho-D-glycerate 1-phosphotransferase | 3-phosphonato-D-glyceroyl phosphate(4-) + ADP <-> 3-phospho-D-glycerate + ATP | intracellular | 2.7.2.3 | Q7M_59 | -
D-ribose-5-phosphate aldose-ketose-isomerase | D-ribulose 5-phosphate(2-) <-> D-ribose 5-phosphate | intracellular | 5.3.1.20, 5.3.1.6 | Q7M_666 | -
D-Fructose-1,6-bisphosphate 1-phosphohydrolase | H2O + D-fructofuranose 1,6-bisphosphate(4-) <-> beta-D-fructofuranose 6-phosphate(2-) + phosphate | intracellular | 3.1.3.11 | Q7M_738 | -

Subsystem: Carbon fixation in photosynthetic organisms